Organism: Setaria viridis
Source: MapMan bin assignment (PLAZA 5.0)

Genes assigned to this bin (16):
- LOC117856891 (ubiquitin-conjugating enzyme E2 36)
- LOC117847399 (uncharacterized LOC117847399)
- LOC117840942 (ubiquitin-conjugating enzyme E2 2)
- LOC117852280 (ubiquitin-conjugating enzyme E2 22)
- LOC117843420 (ubiquitin-conjugating enzyme E2 2)
- LOC117839599 (ubiquitin-conjugating enzyme E2-23 kDa)
- LOC117840086 (ubiquitin-conjugating enzyme E2-23 kDa)
- LOC117848108 (ubiquitin-conjugating enzyme 15)
- LOC117852279 (ubiquitin-conjugating enzyme E2 22)
- LOC117852263 (ubiquitin-conjugating enzyme E2 34)
- LOC117857175 (ubiquitin-conjugating enzyme E2 27)
- LOC117857025 (ubiquitin-conjugating enzyme E2 2)
- LOC117850500 (ubiquitin-conjugating enzyme E2 36)
- LOC117846310 (ubiquitin-conjugating enzyme E2 36)
- LOC117840782 (ubiquitin-conjugating enzyme 15)
- LOC117837309 (ubiquitin-conjugating enzyme E2 32)

MapMan bin: Protein homeostasis > ubiquitin-proteasome system > ubiquitin-fold protein conjugation > ubiquitin conjugation (ubiquitylation) > ubiquitin-conjugating E2 protein (UBC)
Identifier: 19.2.2.1.3
Parent bin: Protein homeostasis > ubiquitin-proteasome system > ubiquitin-fold protein conjugation > ubiquitin conjugation (ubiquitylation)
